Heme O biosynthesis in Jeotgalibacillus proteolyticus

Class: Porphyrin-containing compound metabolism. Proteins placed by automatic annotation (unreviewed entries).

Sub-pathway: heme O from protoheme
Step 1 of 1: heme o synthase (EC 2.5.1.141). Genes: ctaB (C4B60_02005, A0A2S5GGY9)
  heme b + (2E,6E)-farnesyl diphosphate + H2O = Fe(II)-heme o + diphosphate [RHEA:28070]
